Organism: Helicobacter jaachi. Proteins placed by automatic annotation (unreviewed entries).

Sub-pathway: L-isoleucine from 2-oxobutanoate
Step 1 of 4: acetolactate synthase (EC 2.2.1.6). Genes: LS71_000985 (A0A4U8TBS1), ilvN (LS71_000990, A0A4V6I2T0)
  2 pyruvate + H(+) = (2S)-2-acetolactate + CO2 [RHEA:25249]
Step 2 of 4: ketol-acid reductoisomerase (NADP(+)) (EC 1.1.1.86); ketol-acid reductoisomerase [NAD(P)(+)] (EC 1.1.1.383). Genes: ilvC (LS71_006475, A0A4U8T9M8)
  (2R)-2,3-dihydroxy-3-methylbutanoate + NADP(+) = (2S)-2-acetolactate + NADPH + H(+) [RHEA:22068]
  (2R,3R)-2,3-dihydroxy-3-methylpentanoate + NADP(+) = (S)-2-ethyl-2-hydroxy-3-oxobutanoate + NADPH + H(+) [RHEA:13493]
Step 3 of 4: dihydroxy-acid dehydratase (EC 4.2.1.9). Genes: ilvD (LS71_001615, A0A4U8TCS8)
  (2R)-2,3-dihydroxy-3-methylbutanoate = 3-methyl-2-oxobutanoate + H2O [RHEA:24809]
  (2R,3R)-2,3-dihydroxy-3-methylpentanoate = (S)-3-methyl-2-oxopentanoate + H2O [RHEA:27694]
Step 4 of 4: branched-chain-amino-acid transaminase (EC 2.6.1.42). Genes: ilvE (LS71_007355, A0A4U8T905)
  L-valine + 2-oxoglutarate = 3-methyl-2-oxobutanoate + L-glutamate [RHEA:24813]
  L-isoleucine + 2-oxoglutarate = (S)-3-methyl-2-oxopentanoate + L-glutamate [RHEA:24801]
  L-leucine + 2-oxoglutarate = 4-methyl-2-oxopentanoate + L-glutamate [RHEA:18321]

Pathway: L-isoleucine biosynthesis (amino-acid biosynthesis) in Helicobacter jaachi.
